AGORA2 Lachnospiraceae nov ERR1022398: Vitamin B6 metabolism
Organism: Lachnospiraceae nov ERR1022398
7 reactions and 6 genes.
Reactions are grouped by the subsystem they have in other AGORA2 strains.

1. Erythrose 4-phosphate dehydrogenase, EC 1.2.1.72
   D-Erythrose 4-phosphate + H2O + NAD+ <=> 4-Phospho-D-erythronate + 2 H+ + NADH  (cytoplasm)
   Genes: ERR1022398.contigs.RAST.CDS.300
   MetaNetX MNXR1822

2. Pyridoxine biosynthesis glutamine amidotransferase, EC 2.4.2.-
   Glyceraldehyde 3-phosphate + L-glutamine + D-ribulose 5-phosphate(2-) => L-glutamate + 3 H2O + H+ + phosphate + Pyridoxal 5-phosphate  (cytoplasm)
   Genes: ERR1022398.contigs.RAST.CDS.2078 or ERR1022398.contigs.RAST.CDS.2077
   MetaNetX MNXR79873

3. O-Phospho-4-hydroxy-L-threonine:2-oxoglutarate aminotransferase, EC 2.6.1.52
   L-glutamate + 2-Oxo-3-hydroxy-4-phosphobutanoate <=> 2-Oxoglutarate + O-Phospho-4-hydroxy-L-threonine  (cytoplasm)
   Genes: ERR1022398.contigs.RAST.CDS.2042
   MetaNetX MNXR32039

4. 4-Hydroxy-L-threonine synthase, EC 4.2.3.1
   H2O + O-Phospho-4-hydroxy-L-threonine => 4-Hydroxy-L-threonine + phosphate  (cytoplasm)
   Genes: ERR1022398.contigs.RAST.CDS.1800
   MetaNetX MNXR239

5. Pyridoxamine Kinase, EC 2.7.1.35
   ATP + Pyridoxamine => ADP + H+ + Pyridoxamine 5-phosphate  (cytoplasm)
   Genes: ERR1022398.contigs.RAST.CDS.2758
   Rhea 25107; KEGG R02493; MetaNetX MNXR103357

6. Pyridoxal Kinase, EC 2.7.1.35
   ATP + Pyridoxal => ADP + H+ + Pyridoxal 5-phosphate  (cytoplasm)
   Genes: ERR1022398.contigs.RAST.CDS.2758
   Rhea 10227; KEGG R00174; MetaNetX MNXR103361

7. Pyridoxine Kinase, EC 2.7.1.35
   ATP + Pyridoxine => ADP + H+ + Pyridoxine 5-phosphate  (cytoplasm)
   Genes: ERR1022398.contigs.RAST.CDS.2758
   Rhea 25111; KEGG R01909; MetaNetX MNXR103362

Genes: ERR1022398.contigs.RAST.CDS.1800, ERR1022398.contigs.RAST.CDS.300, ERR1022398.contigs.RAST.CDS.2042, ERR1022398.contigs.RAST.CDS.2078, ERR1022398.contigs.RAST.CDS.2077, ERR1022398.contigs.RAST.CDS.2758